MapMan bin: Secondary metabolism > terpenoids > mevalonate pathway > 3-hydroxy-3-methylglutaryl-CoA reductase
Species: Utricularia gibba
Database: MapMan bin assignment (PLAZA 5.0)
Identifier: 9.1.1.3
Parent bin: Secondary metabolism > terpenoids > mevalonate pathway

Genes assigned to this bin (1):
- unitig_578.g16096
